MapMan bin: RNA processing > pre-mRNA splicing > U2-type-intron-specific major spliceosome > U2 small nuclear ribonucleoprotein particle (snRNP) > splicing factor 3B complex > component SF3B1
Species: Anthoceros agrestis
Database: MapMan bin assignment (PLAZA 5.0)
Identifier: 16.2.1.2.4.1
Parent bin: RNA processing > pre-mRNA splicing > U2-type-intron-specific major spliceosome > U2 small nuclear ribonucleoprotein particle (snRNP) > splicing factor 3B complex

Genes assigned to this bin (1):
- AagrBONN_evm.TU.Sc2ySwM_362.2841
